Pathway: Glycerolipid metabolism - Flaviflexus salsibiostraticola
KEGG pathway fsl00561
Organism: Flaviflexus salsibiostraticola (Prokaryotes > Bacteria > Actinomycetota > Flaviflexus)
Derived from the reference map by orthology, which does not show that the pathway is active here.
Class: Metabolism > Lipid metabolism

[Reactions]
  1-Acyl-sn-glycerol 3-phosphate => Phosphatidate. Phosphatidate + CoA <=> 1-Acyl-sn-glycerol 3-phosphate + Acyl-CoA (R02241, EC 2.3.1.51). Catalysed by 1-acyl-sn-glycerol-3-phosphate acyltransferase: EJO69_09595.
  sn-Glycerol 3-phosphate => Glycerol. sn-Glycerol 3-phosphate + H2O <=> Glycerol + Orthophosphate (R00841, EC 3.1.3.21). Catalysed by glycerol-1-phosphatase: EJO69_03275.
  Glycerol => sn-Glycerol 3-phosphate. ATP + Glycerol <=> ADP + sn-Glycerol 3-phosphate (R00847, EC 2.7.1.30). Catalysed by glycerol kinase: glpK (EJO69_06395), glpK (EJO69_06465), EJO69_11945.
  1,2-Diacyl-sn-glycerol => Phosphatidate. ATP + 1,2-Diacyl-sn-glycerol <=> ADP + Phosphatidate (R02240, EC 2.7.1.107). Catalysed by diacylglycerol kinase (ATP): EJO69_02545, EJO69_08855.
  Glycerone => Glycerone phosphate. Phosphoenolpyruvate + Glycerone <=> Pyruvate + Glycerone phosphate (R01012, EC 2.7.1.121). Catalysed by phosphoenolpyruvate---glycerone phosphotransferase subunit DhaK: dhaK (EJO69_05020), dhaK (EJO69_06530), EJO69_09995; phosphoenolpyruvate---glycerone phosphotransferase subunit DhaL: dhaL (EJO69_05015), dhaL (EJO69_06525), dhaL (EJO69_10000).
  D-Glycerate => 2-Phospho-D-glycerate. D-Glycerate + ATP <=> 2-Phospho-D-glycerate + ADP (R08572, EC 2.7.1.165). Catalysed by glycerate 2-kinase: EJO69_00270, EJO69_01175.

[Compounds on the reference map, across all species]
UDP-glucose; Acyl-CoA; sn-Glycerol 3-phosphate; D-Glucose 1-phosphate; Glycerone phosphate; Glycerol; Fatty acid; Acyl-[acyl-carrier protein]; Glycerone; 3-Phospho-D-glycerate; D-Glycerate; Phosphatidate; Triacylglycerol; D-Glyceraldehyde; 2-Phospho-D-glycerate; 1,2-Diacyl-sn-glycerol; 1-Acyl-sn-glycerol 3-phosphate; 3-Hydroxypropanal; 1-Acylglycerol; Acyl phosphate; Propane-1,3-diol; 1,2-Diacyl-3-beta-D-galactosyl-sn-glycerol; 3-D-Glucosyl-1,2-diacylglycerol; 2-Acyl-3-O-(beta-D-galactosyl)-sn-glycerol; 1,2-Diacyl-3-[3-(alpha-D-N-acetylneuraminyl)-beta-D-galactosyl]-sn-glycerol; 3-beta-D-Galactosyl-sn-glycerol; Digalactosyl-diacylglycerol; Acyl1-monogalactosyl-diacylglycerol; Diglucosyldiacylglycerol; Glycerophosphoglycoglycerolipid; Lipoteichoic acid; 1,2-Diacyl-3-alpha-D-glucosyl-sn-glycerol; alpha-Kojibiosyldiacylglycerol; UDP-6-sulfoquinovose; Sulfoquinovosyldiacylglycerol; Glycerophosphoglycoglycerolipid; Lipoteichoic acid; 1,2-Diacyl-3-O-[beta-D-galactosyl-(1->6)-beta-D-galactosyl]-sn-glycerol

[Related pathways]
  Glycolysis / Gluconeogenesis; Fatty acid degradation; Glycerophospholipid metabolism
